Base excision repair - Aquirufa antheringensis
KEGG pathway aanh03410
Organism: Aquirufa antheringensis (Prokaryotes > Bacteria > Bacteroidota > Aquirufa)
Projected from a reference pathway through KEGG orthologs, so not all of it need apply to this organism.
Class: Genetic Information Processing > Replication and repair

Genes:
* nth (G9X63_07260): endonuclease III [K10773; EC 3.2.2.-, 4.2.99.18]
* G9X63_10980: uracil-DNA glycosylase [K03648; EC 3.2.2.27]
* mutY (G9X63_04440): A/G-specific adenine glycosylase [K03575; EC 3.2.2.31]
* G9X63_07415: DNA-3-methyladenine glycosylase I [K01246; EC 3.2.2.20]
* xth (G9X63_06575): exodeoxyribonuclease III [K01142; EC 3.1.11.2]
* polA (G9X63_00545): DNA polymerase I [K02335; EC 2.7.7.7]
* recJ (G9X63_05765): single-stranded-DNA-specific exonuclease RecJ [K07462; EC 3.1.-.-]
* ligA (G9X63_10195): NAD-dependent DNA ligase LigA [K01972; EC 6.5.1.2]
